# Multi-process regulation > TOR (Target Of Rapamycin) signalling > TOR kinase substrates

Organism: Solanum tuberosum
Source: MapMan bin assignment (PLAZA 5.0)

Multi-process regulation > TOR (Target Of Rapamycin) signalling > TOR kinase substrates > TOR-dependent ribosomal protein S6 kinase (S6K) (3):
- LOC102588352 (serine/threonine-protein kinase AtPK2/AtPK19-like)
- LOC102591740 (serine/threonine-protein kinase AtPK2/AtPK19)
- LOC102595020 (serine/threonine-protein kinase AtPK2/AtPK19-like)

Multi-process regulation > TOR (Target Of Rapamycin) signalling > TOR kinase substrates > S6K-dependent protein translation regulator (MRF) (1):
- PGSC0003DMG400031138

Identifier: 27.10.2
Parent bin: Multi-process regulation > TOR (Target Of Rapamycin) signalling
Child terms with annotated genes: Multi-process regulation > TOR (Target Of Rapamycin) signalling > TOR kinase substrates > TOR-dependent ribosomal protein S6 kinase (S6K) (3); Multi-process regulation > TOR (Target Of Rapamycin) signalling > TOR kinase substrates > S6K-dependent protein translation regulator (MRF) (1)
